Organism: Brassica oleracea
Source: PlantRegMap
Method: promoter motif matches that lie in conserved elements or pass the FunTFBS conservation filter

Targets with a functional binding site (FunTFBS) (31):
LOC106341629, LOC106307452, LOC106317254, LOC106323310, LOC106337110, LOC106294026, LOC106310785, TRNAL-CAG, LOC106294506, LOC106329923, LOC106312565, LOC106343669, LOC106296580, LOC106299777, LOC106330144, LOC106344896, LOC106294007, LOC106331501, LOC106332764, LOC106307226, LOC106314677, LOC106336686, LOC106310993, LOC106325740, LOC106300858,
LOC106311030, LOC106318687, LOC106334719, LOC106307758, LOC106339094, LOC106294678

Targets with a motif in a conserved element (95):
LOC106292661, LOC106292745, LOC106292817, LOC106292926, LOC106293670, LOC106294118, LOC106294394, LOC106295058, LOC106296218, LOC106296223, LOC106296554, LOC106296620, LOC106296651, LOC106297265, LOC106297821, LOC106299376, LOC106300386, LOC106300387, LOC106301257, LOC106302780, LOC106304077, LOC106304159, LOC106304194, LOC106304342, LOC106304515,
LOC106304974, LOC106305437, LOC106306604, LOC106306967, LOC106307606, LOC106308848, LOC106309580, LOC106310593, LOC106312064, LOC106312393, LOC106312507, LOC106312544, LOC106313145, LOC106313536, LOC106313659, LOC106313987, LOC106314016, LOC106314512, LOC106315687, LOC106315724, LOC106315748, LOC106316661, LOC106318380, LOC106318652, LOC106318653,
LOC106318700, LOC106319737, LOC106322723, LOC106324155, LOC106324532, LOC106325558, LOC106325690, LOC106325970, LOC106326676, LOC106327157, LOC106327295, LOC106327875, LOC106328239, LOC106328380, LOC106328678, LOC106329582, LOC106329749, LOC106330652, LOC106331258, LOC106331414, LOC106331468, LOC106331541, LOC106331768, LOC106331769, LOC106331771,
LOC106332280, LOC106332980, LOC106333642, LOC106334784, LOC106335020, LOC106335348, LOC106335641, LOC106336251, LOC106336652, LOC106336744, LOC106339233, LOC106339457, LOC106340672, LOC106341037, LOC106342078, LOC106342672, LOC106342892, LOC106343589, LOC106344302, TRNAG-CCC

Regulon: LOC106304829 targets
Product: protein tesmin/TSO1-like CXC 5
